MapMan bin: External stimuli response > temperature > cold response > ICE-CBF cold acclimation transcriptional cascade
Species: Olea europaea
Database: MapMan bin assignment (PLAZA 5.0)
Identifier: 26.4.3.4
Parent bin: External stimuli response > temperature > cold response
Child terms with annotated genes: External stimuli response > temperature > cold response > ICE-CBF cold acclimation transcriptional cascade > transcription factor (ICE1/2) (4); External stimuli response > temperature > cold response > ICE-CBF cold acclimation transcriptional cascade > transcription factor (CBF/DREB1) (3)

External stimuli response > temperature > cold response > ICE-CBF cold acclimation transcriptional cascade > transcription factor (ICE1/2) (4):
- Oeu046611.1
- Oeu012843.1
- Oeu003421.1
- Oeu035379.1

External stimuli response > temperature > cold response > ICE-CBF cold acclimation transcriptional cascade > transcription factor (CBF/DREB1) (3):
- Oeu048774.1
- Oeu030131.1
- Oeu048775.1
